Tyrosine aminotransferase (Dmel\CG1461, UniProt Q9VY42)

Organism: Drosophila melanogaster
Cofactors: Pyridoxal 5'-phosphate
EC: 2.6.1.5

Reactions catalysed:
L-Phenylalanine + Oxoglutaric acid <=> Phenylpyruvic acid + L-Glutamic acid

Function:
Transaminase involved in tyrosine breakdown. Converts tyrosine to p-hydroxyphenylpyruvate.